Citrate cycle (TCA cycle) - Corynebacterium hansenii
KEGG pathway chan00020
Organism: Corynebacterium hansenii (Prokaryotes > Bacteria > Actinomycetota > Corynebacterium)
Projected from a reference pathway through KEGG orthologs, so not all of it need apply to this organism.
Class: Metabolism > Carbohydrate metabolism

The citrate cycle (TCA cycle, Krebs cycle) is an important aerobic pathway for the final steps of the oxidation of carbohydrates and fatty acids. The cycle starts with acetyl-CoA, the activated form of acetate, derived from glycolysis and pyruvate oxidation for carbohydrates and from beta oxidation of fatty acids. The two-carbon acetyl group in acetyl-CoA is transferred to the four-carbon compound of oxaloacetate to form the six-carbon compound of citrate. In a series of reactions two carbons in citrate are oxidized to CO2 and the reaction pathway supplies NADH for use in the oxidative phosphorylation and other metabolic processes. The pathway also supplies important precursor metabolites including 2-oxoglutarate. At the end of the cycle the remaining four-carbon part is transformed back to oxaloacetate. According to the genome sequence data, many organisms seem to lack genes for the full cycle, but contain genes for specific segments.

## Citrate cycle (TCA cycle, Krebs cycle) (module M00009, complete in this genome)
(1) Acetyl-CoA + Oxaloacetate <=> Citrate. Citrate + CoA <=> Acetyl-CoA + H2O + Oxaloacetate (R00351, EC 2.3.3.1, 2.3.3.5). Catalysed by citrate synthase: gltA2 (CHAN_11395); 2-methylcitrate synthase: prpC2 (CHAN_11260).
(2) Citrate <=> Isocitrate. Citrate <=> cis-Aconitate + H2O (R01325, EC 4.2.1.3). Catalysed by aconitate hydratase: acn (CHAN_06905). Then: Isocitrate <=> cis-Aconitate + H2O (R01900, EC 4.2.1.3). Catalysed by aconitate hydratase: acn. Alternatively: Citrate <=> Isocitrate (R01324, EC 4.2.1.3). Catalysed by aconitate hydratase: acn.
(3) Isocitrate => 2-Oxoglutarate. Isocitrate + NADP+ <=> Oxalosuccinate + NADPH + H+ (R01899, EC 1.1.1.42). Catalysed by isocitrate dehydrogenase: icd (CHAN_02390). Then: Oxalosuccinate <=> 2-Oxoglutarate + CO2 (R00268, EC 1.1.1.42). Catalysed by isocitrate dehydrogenase: icd. Alternatively: Isocitrate + NADP+ <=> 2-Oxoglutarate + CO2 + NADPH + H+ (R00267, EC 1.1.1.42). Catalysed by isocitrate dehydrogenase: icd.
(4) 2-Oxoglutarate + Enzyme N6-(lipoyl)lysine => [Dihydrolipoyllysine-residue succinyltransferase] S-succinyldihydrolipoyllysine. 2-Oxoglutarate + Thiamin diphosphate <=> 3-Carboxy-1-hydroxypropyl-ThPP + CO2 (R00621, EC 1.2.4.2). Catalysed by multifunctional 2-oxoglutarate metabolism enzyme: odhA (CHAN_04470). Then: 3-Carboxy-1-hydroxypropyl-ThPP + Enzyme N6-(lipoyl)lysine <=> [Dihydrolipoyllysine-residue succinyltransferase] S-succinyldihydrolipoyllysine + Thiamin diphosphate (R03316, EC 1.2.4.2). Catalysed by multifunctional 2-oxoglutarate metabolism enzyme: odhA. Alternatively: 2-Oxoglutarate + Enzyme N6-(lipoyl)lysine <=> [Dihydrolipoyllysine-residue succinyltransferase] S-succinyldihydrolipoyllysine + CO2 (R01700, EC 1.2.4.2). Catalysed by multifunctional 2-oxoglutarate metabolism enzyme: odhA.
(5) [Dihydrolipoyllysine-residue succinyltransferase] S-succinyldihydrolipoyllysine <=> Succinyl-CoA + Enzyme N6-(dihydrolipoyl)lysine. Succinyl-CoA + Enzyme N6-(dihydrolipoyl)lysine <=> CoA + [Dihydrolipoyllysine-residue succinyltransferase] S-succinyldihydrolipoyllysine (R02570, EC 2.3.1.61). Catalysed by multifunctional 2-oxoglutarate metabolism enzyme: odhA.
(6) Enzyme N6-(dihydrolipoyl)lysine <=> Enzyme N6-(lipoyl)lysine. Enzyme N6-(dihydrolipoyl)lysine + NAD+ <=> Enzyme N6-(lipoyl)lysine + NADH + H+ (R07618, EC 1.8.1.4). Catalysed by dihydrolipoyl dehydrogenase: lpd (CHAN_01290).
(7) Succinyl-CoA <=> Succinate. Succinyl-CoA + Acetate <=> Acetyl-CoA + Succinate (R10343, EC 2.8.3.18). Catalysed by succinyl-CoA:acetate CoA-transferase: cat1 (CHAN_05060).
(8) Succinate <=> Fumarate. Quinone + Succinate <=> Hydroquinone + Fumarate (R02164, EC 1.3.5.1). Catalysed by succinate dehydrogenase flavoprotein subunit: frdA (CHAN_01330); succinate dehydrogenase iron-sulfur subunit: frdB (CHAN_01335); succinate dehydrogenase cytochrome b subunit: sdhC (CHAN_01325).
(9) Fumarate <=> (S)-Malate. (S)-Malate <=> Fumarate + H2O (R01082, EC 4.2.1.2). Catalysed by fumarate hydratase, class II: fumC (CHAN_10025).
(10) (S)-Malate => Oxaloacetate. (S)-Malate + NAD+ <=> Oxaloacetate + NADH + H+ (R00342, EC 1.1.1.37). Catalysed by malate dehydrogenase: mdh (CHAN_03695). Alternatively: (S)-Malate + Quinone <=> Oxaloacetate + Hydroquinone (R00361, EC 1.1.5.4). Catalysed by malate dehydrogenase (quinone): mqo (CHAN_05685).

## Pyruvate oxidation, pyruvate => acetyl-CoA (module M00307, complete in this genome)
(1) Pyruvate + Thiamin diphosphate => 2-(alpha-Hydroxyethyl)thiamine diphosphate. Pyruvate + Thiamin diphosphate <=> 2-(alpha-Hydroxyethyl)thiamine diphosphate + CO2 (R00014, EC 1.2.4.1). Catalysed by pyruvate dehydrogenase E1 component: aceE (CHAN_09310).
(2) 2-(alpha-Hydroxyethyl)thiamine diphosphate + Enzyme N6-(lipoyl)lysine <=> [Dihydrolipoyllysine-residue acetyltransferase] S-acetyldihydrolipoyllysine + Thiamin diphosphate (R03270, EC 1.2.4.1). Catalysed by pyruvate dehydrogenase E1 component: aceE.
(3) [Dihydrolipoyllysine-residue acetyltransferase] S-acetyldihydrolipoyllysine <=> Acetyl-CoA + Enzyme N6-(dihydrolipoyl)lysine. Acetyl-CoA + Enzyme N6-(dihydrolipoyl)lysine <=> CoA + [Dihydrolipoyllysine-residue acetyltransferase] S-acetyldihydrolipoyllysine (R02569, EC 2.3.1.12). Catalysed by pyruvate dehydrogenase E2 component (dihydrolipoyllysine-residue acetyltransferase): aceF (CHAN_08925).
Alternative to steps 1-3: Pyruvate => Acetyl-CoA. Pyruvate + CoA + NAD+ <=> Acetyl-CoA + CO2 + NADH + H+ (R00209, EC 1.2.1.104). Catalysed by pyruvate dehydrogenase E1 component: aceE; dihydrolipoyl dehydrogenase: lpd; pyruvate dehydrogenase E2 component (dihydrolipoyllysine-residue acetyltransferase): aceF.
(4) Enzyme N6-(dihydrolipoyl)lysine <=> Enzyme N6-(lipoyl)lysine. Reaction R07618 (lpd), as in step 6 of module M00009.

## Further reactions
Oxaloacetate => Phosphoenolpyruvate. GTP + Oxaloacetate <=> GDP + Phosphoenolpyruvate + CO2 (R00431, EC 4.1.1.32). Catalysed by phosphoenolpyruvate carboxykinase (GTP): pckG1 (CHAN_02520), pckG2 (CHAN_13130).
Oxaloacetate => Phosphoenolpyruvate. ITP + Oxaloacetate <=> IDP + Phosphoenolpyruvate + CO2 (R00726, EC 4.1.1.32). Catalysed by phosphoenolpyruvate carboxykinase (GTP): pckG1, pckG2.
Pyruvate => Oxaloacetate. ATP + Pyruvate + HCO3- <=> ADP + Orthophosphate + Oxaloacetate (R00344, EC 6.4.1.1). Catalysed by pyruvate carboxylase: accA1 (CHAN_00155), accC2 (CHAN_11255).

## Modules complete in this genome
Citrate cycle, first carbon oxidation, oxaloacetate => 2-oxoglutarate (M00010)
Citrate cycle, second carbon oxidation, 2-oxoglutarate => oxaloacetate (M00011)
Gluconeogenesis, oxaloacetate => fructose-6P (M00003)
Citrate cycle (TCA cycle, Krebs cycle) (M00009)
Pyruvate oxidation, pyruvate => acetyl-CoA (M00307)
Methylcitrate cycle (M00982)
